Organism: Physcomitrium patens
Source: MapMan bin assignment (MapMan store resource 542)

Genes assigned to this bin (2):
- pp3c3_8250v3.1
- pp3c13_4530v3.1

MapMan bin: Protein modification > phosphorylation > TKL protein kinase superfamily > receptor-like protein kinase (RLCK-XI)
Identifier: 18.4.1.41
Parent bin: Protein modification > phosphorylation > TKL protein kinase superfamily
